# RNA biosynthesis > transcriptional regulation > Homeobox  transcription factor superfamily > transcription factor (HD-ZIP I/II)

Organism: Cenchrus purpureus
Source: MapMan bin assignment (PLAZA 5.0)

Genes assigned to this bin (65):
- GWHGAORA052802
- GWHGAORA057553
- GWHGAORA060021
- GWHGAORA017449
- GWHGAORA024663
- GWHGAORA025135
- GWHGAORA017837
- GWHGAORA032277
- GWHGAORA011767
- GWHGAORA001915
- GWHGAORA047803
- GWHGAORA058337
- GWHGAORA008243
- GWHGAORA064119
- GWHGAORA054943
- GWHGAORA036728
- GWHGAORA052505
- GWHGAORA028971
- GWHGAORA021952
- GWHGAORA041437
- GWHGAORA053705
- GWHGAORA036623
- GWHGAORA049340
- GWHGAORA058334
- GWHGAORA058336
- GWHGAORA024080
- GWHGAORA028967
- GWHGAORA002244
- GWHGAORA064622
- GWHGAORA061267
- GWHGAORA021976
- GWHGAORA042666
- GWHGAORA054650
- GWHGAORA026375
- GWHGAORA060604
- GWHGAORA022012
- GWHGAORA022034
- GWHGAORA007464
- GWHGAORA054843
- GWHGAORA015314
- GWHGAORA017450
- GWHGAORA044091
- GWHGAORA017860
- GWHGAORA053706
- GWHGAORA006478
- GWHGAORA015315
- GWHGAORA026615
- GWHGAORA007823
- GWHGAORA048346
- GWHGAORA062535
- GWHGAORA062491
- GWHGAORA052795
- GWHGAORA026507
- GWHGAORA053735
- GWHGAORA052593
- GWHGAORA047940
- GWHGAORA054682
- GWHGAORA015356
- GWHGAORA054853
- GWHGAORA059493
- GWHGAORA053734
- GWHGAORA002229
- GWHGAORA063759
- GWHGAORA028550
- GWHGAORA026820

Identifier: 15.5.3.1
Parent bin: RNA biosynthesis > transcriptional regulation > Homeobox  transcription factor superfamily
